AMP biosynthesis via de novo pathway in Nakamurella panacisegetis

Class: Purine metabolism. Proteins placed by automatic annotation (unreviewed entries).

Sub-pathway: AMP from IMP
Step 1 of 2: adenylosuccinate synthase (EC 6.3.4.4). Genes: purA (SAMN04515671_1022, A0A1H0JSP6)
  IMP + L-aspartate + GTP = N(6)-(1,2-dicarboxyethyl)-AMP + GDP + phosphate + 2 H(+) [RHEA:15753]
Step 2 of 2: adenylosuccinate lyase (EC 4.3.2.2). Genes: SAMN04515671_1006 (A0A1H0JQT2)
  (2S)-2-[5-amino-1-(5-phospho-beta-D-ribosyl)imidazole-4-carboxamido]succinate = 5-amino-1-(5-phospho-beta-D-ribosyl)imidazole-4-carboxamide + fumarate [RHEA:23920]
  N(6)-(1,2-dicarboxyethyl)-AMP = fumarate + AMP [RHEA:16853]
